Galactose metabolism in Agromyces albus

Class: Carbohydrate metabolism. Proteins placed by automatic annotation (unreviewed entries).

Member: galactokinase (EC 2.7.1.6). Genes: galK (ESP51_14595, A0A4Q2KTQ4)
  alpha-D-galactose + ATP = alpha-D-galactose 1-phosphate + ADP + H(+) [RHEA:13553]
Member: UDP-glucose--hexose-1-phosphate uridylyltransferase (EC 2.7.7.12). Genes: galT (ESP51_14600, A0A4Q2KWI7)
  alpha-D-galactose 1-phosphate + UDP-alpha-D-glucose = alpha-D-glucose 1-phosphate + UDP-alpha-D-galactose [RHEA:13989]
Member: UDP-glucose 4-epimerase (EC 5.1.3.2). Genes: galE (ESP51_05355, A0A4V1QY62)
  UDP-alpha-D-glucose = UDP-alpha-D-galactose [RHEA:22168]
